Organism: Medicago truncatula
Source: MapMan bin assignment (PLAZA 5.0)

Genes assigned to this bin (1):
- Medtr1g061800

MapMan bin: Amino acid metabolism > degradation > threonine > threonine dehydratase
Identifier: 4.2.5.2
Parent bin: Amino acid metabolism > degradation > threonine
